Choline biosynthesis I

Organism: Malus domestica
Source: Plant Reactome R-MDO-1119556; GO: choline biosynthetic process (GO:0042425)

Inferred computationally, by protein orthology, from the curated rice pathway; names of forms and residue numbers follow that pathway's proteins.

Parent pathway: Fatty acid and lipid metabolism

Steps in order:

Step 1: L-serine->ethanolamine+CO2
Inputs: L-Ser
Outputs: ETA + CO2
Takes place in: cytosol
Enzyme or catalyst: Homologues of Serine decarboxylase, carboxy-lyase activity (EC 4.1.1)
Where:
  L-Ser = L-serine zwitterion
  ETA = ethanolaminium(1+)
  Homologues of Serine decarboxylase = any of LOC103444632, LOC103402161
Followed by: step 2

Step 2: ethanolamine+ATP->phosphoryl-ethanolamine+ADP
Inputs: ETA + ATP
Outputs: PETA + ADP
Takes place in: cytosol
Enzyme or catalyst: Homologues of Ethanolamine kinase, ethanolamine kinase activity (EC 2.7.1.82)
Where:
  PETA = O-phosphoethanolamine
  Homologues of Ethanolamine kinase = any of LOC103444728, LOC103448900, LOC103409986
Followed by: step 3

Step 3: phosphoryl-ethanolamine+SAM->N-methylethanolamine phosphate+SAH
Inputs: PETA + AdoMet
Outputs: N-methylethanolamine phosphate + AdoHcy
Takes place in: cytosol
Where:
  AdoMet = S-adenosyl-L-methionine zwitterion
  AdoHcy = S-adenosyl-L-homocysteine zwitterion
Followed by: step 4

Step 4: N-methylethanolamine phosphate+SAM->N-dimethylethanolamine phosphate+SAH
Inputs: N-methylethanolamine phosphate + AdoMet
Outputs: N,N-dimethylethanolamine phosphate + AdoHcy
Takes place in: cytosol
Enzyme or catalyst: Homologues of Phosphoethanolamine N-methyltransferase, phosphoethanolamine N-methyltransferase activity (EC 2.1.1.103)
Where:
  Homologues of Phosphoethanolamine N-methyltransferase = any of LOC103428324, LOC103455627
Followed by: step 5

Step 5: N-dimethylethanolamine phosphate+SAM->phosphoryl-choline+SAH
Inputs: N,N-dimethylethanolamine phosphate + AdoMet
Outputs: ChoP + AdoHcy
Takes place in: cytosol
Where:
  ChoP = phosphocholine

Members (7): LOC103402161, LOC103409986, LOC103428324, LOC103444632, LOC103444728, LOC103448900, LOC103455627